Organism: Beta vulgaris subsp. vulgaris
Source: MapMan bin assignment (MapMan store resource 534)

Genes assigned to this bin (4):
bv2_034770_fpfd, bv7_176780_srgi, bv9_214050_kqfy, bv_007100_uzfo

MapMan bin: Chromatin organisation > histone chaperone activities > CAF1 histone chaperone complex > component CAF1c/MSI
Identifier: 12.2.1.3
Parent bin: Chromatin organisation > histone chaperone activities > CAF1 histone chaperone complex
